A KEGG organism pathway
Organism: Aequoribacter fuscus (Prokaryotes > Bacteria > other Gammaproteobacteria > Aequoribacter)
Derived from the reference map by orthology, which does not show that the pathway is active here.

Reaction sequence 1:
1. Chorismate => Anthranilate. Chorismate + Ammonia <=> Anthranilate + Pyruvate + H2O (R00985, EC 4.1.3.27). Catalysed by anthranilate synthase component I: EYZ66_00620; anthranilate synthase component II: EYZ66_00625. Alternatively: Chorismate + L-Glutamine <=> Anthranilate + Pyruvate + L-Glutamate (R00986, EC 4.1.3.27). Catalysed by anthranilate synthase component I: EYZ66_00620; anthranilate synthase component II: EYZ66_00625.
2. Anthranilate <=> N-(5-Phospho-D-ribosyl)anthranilate. N-(5-Phospho-D-ribosyl)anthranilate + Diphosphate <=> Anthranilate + 5-Phospho-alpha-D-ribose 1-diphosphate (R01073, EC 2.4.2.18). Catalysed by anthranilate phosphoribosyltransferase: trpD (EYZ66_00630).
3. N-(5-Phospho-D-ribosyl)anthranilate <=> 1-(2-Carboxyphenylamino)-1-deoxy-D-ribulose 5-phosphate (R03509, EC 5.3.1.24). Catalysed by phosphoribosylanthranilate isomerase: EYZ66_05680.
4. 1-(2-Carboxyphenylamino)-1-deoxy-D-ribulose 5-phosphate <=> Indoleglycerol phosphate. 1-(2-Carboxyphenylamino)-1-deoxy-D-ribulose 5-phosphate <=> Indoleglycerol phosphate + CO2 + H2O (R03508, EC 4.1.1.48). Catalysed by indole-3-glycerol phosphate synthase: trpC (EYZ66_00635).
5. Indoleglycerol phosphate <=> L-Tryptophan. L-Serine + Indoleglycerol phosphate <=> L-Tryptophan + D-Glyceraldehyde 3-phosphate + H2O (R02722, EC 4.2.1.20). Catalysed by tryptophan synthase alpha chain: EYZ66_05690; tryptophan synthase beta chain: trpB (EYZ66_05685).

Reaction sequence 2 (genes listed for only part of it):
1. Phosphoenolpyruvate + D-Erythrose 4-phosphate => 2-Dehydro-3-deoxy-D-arabino-heptonate 7-phosphate. Phosphoenolpyruvate + D-Erythrose 4-phosphate + H2O <=> 2-Dehydro-3-deoxy-D-arabino-heptonate 7-phosphate + Orthophosphate (R01826, EC 2.5.1.54). Catalysed by 3-deoxy-7-phosphoheptulonate synthase: EYZ66_06810, EYZ66_08020.
2. 2-Dehydro-3-deoxy-D-arabino-heptonate 7-phosphate => 3-Dehydroquinate. 2-Dehydro-3-deoxy-D-arabino-heptonate 7-phosphate <=> 3-Dehydroquinate + Orthophosphate (R03083, EC 4.2.3.4). Catalysed by 3-dehydroquinate synthase: EYZ66_13205.
3. 3-Dehydroquinate <=> 3-Dehydroshikimate. 3-Dehydroquinate <=> 3-Dehydroshikimate + H2O (R03084, EC 4.2.1.10). Catalysed by 3-dehydroquinate dehydratase II: aroQ (EYZ66_00690).
4. 3-Dehydroshikimate <=> Shikimate. Shikimate + NADP+ <=> 3-Dehydroshikimate + NADPH + H+ (R02413, EC 1.1.1.25). Catalysed by shikimate dehydrogenase: EYZ66_00095.
5. Shikimate => Shikimate 3-phosphate. ATP + Shikimate <=> ADP + Shikimate 3-phosphate (R02412, EC 2.7.1.71). Catalysed by shikimate kinase: EYZ66_00420, EYZ66_13210.
6. Shikimate 3-phosphate <=> 5-O-(1-Carboxyvinyl)-3-phosphoshikimate. Reaction R03460. No gene is listed for this step.
7. 5-O-(1-Carboxyvinyl)-3-phosphoshikimate => Chorismate. 5-O-(1-Carboxyvinyl)-3-phosphoshikimate <=> Chorismate + Orthophosphate (R01714, EC 4.2.3.5). Catalysed by chorismate synthase: EYZ66_07250.

Further reactions:
  Chorismate <=> Prephenate (R01715, EC 5.4.99.5). Catalysed by chorismate mutase / prephenate dehydratase: pheA (EYZ66_10325).
  Prephenate => Phenylpyruvate. Prephenate <=> Phenylpyruvate + H2O + CO2 (R01373, EC 4.2.1.51, 4.2.1.91). Catalysed by cyclohexadienyl dehydratase: EYZ66_08225; chorismate mutase / prephenate dehydratase: pheA.
  Phenylpyruvate <=> L-Phenylalanine. L-Phenylalanine + 2-Oxoglutarate <=> Phenylpyruvate + L-Glutamate (R00694, EC 2.6.1.1, 2.6.1.9). Catalysed by aspartate aminotransferase: EYZ66_11130; histidinol-phosphate aminotransferase: EYZ66_07330.
  3-(4-Hydroxyphenyl)pyruvate <=> L-Tyrosine. L-Tyrosine + 2-Oxoglutarate <=> 3-(4-Hydroxyphenyl)pyruvate + L-Glutamate (R00734, EC 2.6.1.1, 2.6.1.9). Catalysed by aspartate aminotransferase: EYZ66_11130; histidinol-phosphate aminotransferase: EYZ66_07330.
  L-Arogenate => L-Phenylalanine. L-Arogenate <=> L-Phenylalanine + H2O + CO2 (R00691, EC 4.2.1.51, 4.2.1.91). Catalysed by cyclohexadienyl dehydratase: EYZ66_08225; chorismate mutase / prephenate dehydratase: pheA.
  Indoleglycerol phosphate <=> Indole. Indoleglycerol phosphate <=> Indole + D-Glyceraldehyde 3-phosphate (R02340, EC 4.2.1.20). Catalysed by tryptophan synthase alpha chain: EYZ66_05690; tryptophan synthase beta chain: trpB.
  Indole => L-Tryptophan. L-Serine + Indole <=> L-Tryptophan + H2O (R00674, EC 4.2.1.20). Catalysed by tryptophan synthase alpha chain: EYZ66_05690; tryptophan synthase beta chain: trpB.

This pathway is Phenylalanine, tyrosine and tryptophan biosynthesis - Aequoribacter fuscus.
KEGG pathway afus00400
Class: Metabolism > Amino acid metabolism

Modules complete in this genome:
  Tryptophan biosynthesis, chorismate => tryptophan (M00023)
